Tricarboxylic acid cycle in Melanocharis versteri

Class: Carbohydrate metabolism. Proteins placed by automatic annotation (unreviewed entries).

Sub-pathway: (S)-malate from fumarate
Step 1 of 1: fumarate hydratase (EC 4.2.1.2). Genes: Fh (MELVER_R12929, A0A7K8A204)
  (S)-malate = fumarate + H2O [RHEA:12460]

Sub-pathway: isocitrate from oxaloacetate
Step 2 of 2: aconitate hydratase (EC 4.2.1.3). Genes: Aco2 (MELVER_R11650, A0A7K7ZGG0)
  citrate = D-threo-isocitrate [RHEA:10336]

Sub-pathway: succinate from succinyl-CoA (ligase route)
Step 1 of 1: succinate--CoA ligase (ADP-forming) (EC 6.2.1.5). Genes: Sucla2 (MELVER_R13710, A0A7K7ZKH5)
  succinate + ATP + CoA = succinyl-CoA + ADP + phosphate [RHEA:17661]
Step 1 of 1: succinate--CoA ligase (GDP-forming) (EC 6.2.1.4). Genes: Suclg2 (MELVER_R03813, A0A7K8A7G1)
  GTP + succinate + CoA = succinyl-CoA + GDP + phosphate [RHEA:22120]
